1076744.3 (emmamglass/ProbioticsAndWomensHealth): Pyrimidine metabolism
Organism: Allofranklinella schreckenbergeri
35 reactions and 41 genes.
The model file names no subsystems; reactions are grouped by the subsystem or pathway that their identifiers have in BiGG, VMH, KEGG or MetaCyc, so a group may be only a fragment of its pathway.
Gene identifiers with a prefix, such as aaa:Acav_2592, appear to be sequence matches in KEGG and can belong to other species.

1. CARBPSYN-RXN, EC 6.3.5.5
   H2O + 2 ATP + L-Glutamine + H2CO3 => Carbamoylphosphate + 2 ADP + Phosphate + L-Glutamate + 2 H+  (cytosol)
   Genes: aaa:Acav_2592 or lih:L63ED372_01543 or haxi:HAALTHF_04080n

2. ASPCARBTRANS-RXN, EC 2.1.3.2
   L-Aspartate + Carbamoylphosphate => Phosphate + H+ + N-Carbamoyl-L-aspartate  (cytosol)
   Genes: otk:C6570_06885

3. Dihydroorotase, EC 3.5.2.3
   N-Carbamoyl-L-aspartate + H+ <=> S-Dihydroorotate + H2O  (cytosol)
   Genes: aav:Aave_0911 or rhf:EUB48_18525

4. (S)-dihydroorotate:quinone oxidoreductase, EC 1.3.5.2
   S-Dihydroorotate + Chinone <=> Orotate + Quinol  (cytosol)
   Genes: vap:Vapar_2155

5. OPRT, EC 2.4.2.10
   PPi + H+ + Orotidylic acid <=> PRPP + Orotate  (cytosol)
   Genes: ack:C380_01600

6. UMP diphosphorylase, EC 2.4.2.9
   Uracil + PRPP => PPi + H+ + UMP  (cytosol)
   Genes: dia:Dtpsy_1697 or acio:EAG14_17025

7. Ump Kinase, EC 2.7.4.14, 2.7.4.22, 2.7.4.4
   UMP + ATP + H+ <=> UDP + ADP  (cytosol)
   Genes: cke:B5M06_11240

8. Rxnqt-4150, EC 3.1.3.5
   H2O + UMP => Phosphate + Uridine  (cytosol)
   Genes: mdv:C5Q96_06450 or ome:OLMES_4929 or cyc:PCC7424_3593 or acel:acsn021_34180 or acra:BSY15_2807

9. Cytidine Deaminase, EC 3.5.4.5
   Cytidine + H2O + H+ <=> Uridine + NH3  (cytosol)
   Genes: dau:Daud_2046

10. 5'-Nucleotidase (Dcmp), EC 3.1.3.-, 3.1.3.5
   dCMP + H2O => Phosphate + Deoxycytidine  (cytosol)
   Genes: mdv:C5Q96_06450 or ome:OLMES_4929 or cyc:PCC7424_3593 or acel:acsn021_34180 or acra:BSY15_2807

11. Deoxycytidine aminohydrolase, EC 3.5.4.14, 3.5.4.5
   Deoxycytidine + H2O + H+ <=> Deoxyuridine + NH3  (cytosol)
   Genes: dau:Daud_2046

12. ATP:deoxyuridine 5'-phosphotransferase, EC 2.7.1.21
   ATP + Deoxyuridine <=> ADP + H+ + dUMP  (cytosol)

13. ATP:dUMP phosphotransferase, EC 2.7.4.4, 2.7.4.9
   dUMP + ATP + H+ <=> dUDP + ADP  (cytosol)
   Genes: ctes:O987_09840

14. 2'-Deoxyuridine 5'-diphosphate:oxidized-thioredoxin, EC 1.17.4.1
   UDP + trdrd <=> H2O + dUDP + trdox  (cytosol)
   Genes: sfc:Spiaf_0746 or rla:Rhola_00001740 or pzi:CWO85_01355 or kgy:EHF36_11170 or pacr:FXN63_23175

15. Dudp Phosphotransferase, EC 2.7.4.6
   ATP + dUDP <=> ADP + dUTP  (cytosol)
   Genes: cke:B5M06_01155

16. Dutp Pyrophosphatase, EC 3.6.1.19, 3.6.1.23
   dUTP + H2O => PPi + 2 H+ + dUMP  (cytosol)
   Genes: gct:GC56T3_0826 or dts:BI380_14800 or pfg:AB870_06300

17. 5'-Nucleotidase (Dump), EC 3.1.3.5
   H2O + dUMP => Phosphate + Deoxyuridine  (cytosol)
   Genes: mdv:C5Q96_06450 or ome:OLMES_4929 or cyc:PCC7424_3593 or acel:acsn021_34180 or acra:BSY15_2807

18. 5,10-Methylenetetrahydrofolate:dUMP C-methyltransferase, EC 2.1.1.45
   5-10-Methylenetetrahydrofolate + dUMP => dTMP + Dihydrofolate  (cytosol)
   Genes: cof:FOZ74_14985

19. Thymidylate Kinase, EC 2.7.4.12, 2.7.4.13, 2.7.4.9
   dTMP + ATP + H+ <=> dTDP + ADP  (cytosol)
   Genes: ctes:O987_09840

20. Dtdp Phosphotransferase, EC 2.7.4.6
   ATP + dTDP <=> ADP + TTP  (cytosol)
   Genes: cke:B5M06_01155

21. 5'-nucleotidase (dTMP), EC 3.1.3.35, 3.1.3.5
   H2O + dTMP => Thymidine + Phosphate  (cytosol)
   Genes: mdv:C5Q96_06450 or ome:OLMES_4929 or cyc:PCC7424_3593 or acel:acsn021_34180 or acra:BSY15_2807

22. Dctp Deaminase, EC 3.5.4.13
   dCTP + H2O + H+ <=> NH3 + dUTP  (cytosol)
   Genes: ctt:CtCNB1_3671

23. Thioredoxin Reductase (Nadph), EC 1.6.4.5, 1.8.1.9
   trdox + NADPH + H+ <=> trdrd + NADP  (cytosol)
   Genes: tfa:BW733_11380 or acio:EAG14_09680 or rhq:IM25_10240 or ajs:Ajs_3383 or talb:FTW19_22590 or ipo:Ilyop_2474 or kol:Kole_0306

24. 2'-Deoxycytidine diphosphate:oxidized-thioredoxin 2'-oxidoreductase, EC 1.17.4.1
   CDP + trdrd <=> dCDP + H2O + trdox  (cytosol)
   Genes: sfc:Spiaf_0746 or rla:Rhola_00001740 or pzi:CWO85_01355 or kgy:EHF36_11170 or pacr:FXN63_23175

25. Dcdp Phosphotransferase, EC 2.7.4.6
   ATP + dCDP <=> ADP + dCTP  (cytosol)
   Genes: cke:B5M06_01155

26. Cytidine-5'-Monophosphate Phosphohydrolase, EC 3.1.3.5, 3.1.3.91
   CMP + H2O => Phosphate + Cytidine  (cytosol)
   Genes: mdv:C5Q96_06450 or ome:OLMES_4929 or cyc:PCC7424_3593 or acel:acsn021_34180 or acra:BSY15_2807

27. ODCase, EC 4.1.1.23
   Orotidylic acid + H+ => CO2 + UMP  (cytosol)
   Genes: cof:FOZ74_07025

28. Cytidine-5'-Monophosphate Phosphoribohydrolase, EC 3.2.2.10
   H2O + CMP <=> Cytosine + alpha-D-Ribose 5-phosphate  (cytosol)
   Genes: mec:Q7C_2179

29. Uracil,Fmnh2:Oxygen Oxidoreductase (Uracil Hydroxylating, Ring-Opening), EC 1.14.99.46
   O2 + Uracil + FMNH2 => (2Z)-3-(carbamoylamino)prop-2-eneperoxoic acid + FMN  (cytosol)
   Genes: nov:TQ38_022440

30. ATP:UDP phosphotransferase, EC 2.7.4.6
   ATP + UDP <=> ADP + UTP  (cytosol)
   Genes: cke:B5M06_01155

31. CTP synthase, EC 6.3.4.2
   UTP + H2O + ATP + L-Glutamine => ADP + Phosphate + L-Glutamate + CTP + 2 H+  (cytosol)
   Genes: hhm:BN341_18130 or oto:ADJ79_00245

32. CTP aminohydrolase, EC 3.5.4.13
   H2O + CTP + H+ <=> NH3 + UTP  (cytosol)
   Genes: ctt:CtCNB1_3671

33. Utp:Ammonia Ligase (Adp-Forming), EC 6.3.4.2
   ATP + NH3 + UTP => ADP + Phosphate + CTP + 2 H+  (cytosol)
   Genes: hhm:BN341_18130 or oto:ADJ79_00245

34. ATP:CDP phosphotransferase, EC 2.7.4.6
   ATP + CDP <=> ADP + CTP  (cytosol)
   Genes: cke:B5M06_01155

35. Atp:2'-Deoxy-5-Hydroxymethylcytidine-5'-Diphosphate Phosphotransferase, EC 2.7.4.6
   2'-Deoxy-5-hydroxymethylcytidine-5'-diphosphate + ATP <=> 2'-Deoxy-5-hydroxymethylcytidine-5'-triphosphate + ADP  (cytosol)
   Genes: cke:B5M06_01155